Organism: Rubrobacter xylanophilus DSM 9941, genome GCF_000014185.1 (Actinomycetota); 6 of 9 orthologous groups of one pathway present.

- SecA, Preprotein translocase subunit SecA (COG0653): RXYL_RS08260 (WP_011564599.1, 902 aa)
- SecE, Preprotein translocase subunit SecE (COG0690): RXYL_RS10885 (WP_011565127.1, 86 aa)
- SecY, Preprotein translocase subunit SecY (COG0201): RXYL_RS10720 (WP_011565094.1, 428 aa)
- Srp, Signal recognition particle GTPase Srp/Ffh (COG0541): RXYL_RS07065 (WP_011564367.1, 443 aa)
- FtsY, Signal recognition particle GTPase FtsY (COG0552): RXYL_RS07060 (WP_011564366.1, 348 aa)
- YidC, Membrane protein insertase Oxa1/YidC/SpoIIIJ (COG0706): RXYL_RS11645 (WP_011565265.1, 246 aa), RXYL_RS16040 (WP_011566122.1, 278 aa)
Not found in this genome: SecB (COG1952), SecG (COG1314), Oxa1 (COG1422)

Pathway or system: Sec pathway.
